Glyoxylate cycle in Aspergillus taichungensis

Class: Carbohydrate metabolism. Proteins placed by automatic annotation (unreviewed entries).

Sub-pathway: (S)-malate from isocitrate
Step 2 of 2: malate synthase (EC 2.3.3.9). Genes: BDW42DRAFT_180510 (A0A2J5HFI9)
  glyoxylate + acetyl-CoA + H2O = (S)-malate + CoA + H(+) [RHEA:18181]
